Organism: Sulfuracidifex tepidarius IC-007, genome GCF_008326385.1 (Crenarchaeota); 4 of 12 orthologous groups of one pathway present.

- MenH, 2-succinyl-6-hydroxy-2,4-cyclohexadiene-1-carboxylate synthase (COG0596; EC 4.2.99.20): F1551_RS12250 (WP_054845212.1, 196 aa)
  5-enolpyruvoyl-6-hydroxy-2-succinyl-cyclohex-3-ene-1-carboxylate = (1R,6R)-6-hydroxy-2-succinyl-cyclohexa-2,4-diene-1-carboxylate + pyruvate
- MenE/FadK, O-succinylbenzoic acid-CoA ligase (COG0318; EC 6.2.1.26): F1551_RS05115 (WP_149564797.1, 449 aa)
  2-succinylbenzoate + ATP + CoA = 2-succinylbenzoyl-CoA + AMP + diphosphate
- MtnN, Futalosine hydrolase (COG0775; EC 3.2.2.26): F1551_RS10610 (WP_162302136.1, 426 aa)
  futalosine + H2O = dehypoxanthine futalosine + hypoxanthine
- MqnD, 1,4-dihydroxy-6-naphtoate synthase (COG2107; EC 4.1.-.-): F1551_RS08690 (WP_054844816.1, 220 aa), F1551_RS12100 (WP_149528840.1, 288 aa)
Not found in this genome: MenF (COG1169), MenD (COG1165), MenC (COG1441), MenB (COG0447), FadM (COG0824), MenA (COG1575), MqnA (COG1427), Add (COG1816)

Pathway or system: Menaquinone biosynthesis.
